XMP biosynthesis via de novo pathway in Streptococcus salivarius K12

Class: Purine metabolism. Proteins placed by automatic annotation (unreviewed entries).

Sub-pathway: XMP from IMP
Step 1 of 1: IMP dehydrogenase (EC 1.1.1.205). Genes: guaB (RSSL_00847, J7T5H3)
  IMP + NAD(+) + H2O = XMP + NADH + H(+) [RHEA:11708]
